Assembly of pre-replication complex

Organism: Glycine soja
Source: Plant Reactome R-GSO-9640882

Inferred computationally, by protein orthology, from the curated rice pathway; names of forms and residue numbers follow that pathway's proteins.

Part of: G1/S transition

Steps:

Step 1: Binding of ORC at replication origin
ATP + ORC1-6 + origin of replication -> Origin of replication:ORC1-6
Location: nucleoplasm
Where:
  ORC1-6 = complex of Homologues of ORC1, LOC114383501, LOC114378568, Homologues of ORC4, Homologues of ORC5, Homologues of ORC6
  Homologues of ORC1 = any of LOC114372862, LOC114387487
  Homologues of ORC4 = any of LOC114402674, LOC114370675
  Homologues of ORC5 = any of LOC114395101, LOC114367305
  Homologues of ORC6 = any of LOC114386430, LOC114411187
  Origin of replication:ORC1-6 = complex of ORC1-6, origin of replication

Genes (10): LOC114367305, LOC114370675, LOC114372862, LOC114378568, LOC114383501, LOC114386430, LOC114387487, LOC114395101, LOC114402674, LOC114411187